IMP biosynthesis via salvage pathway in Aspergillus wentii DTO 134E9

Class: Purine metabolism. Proteins placed by automatic annotation (unreviewed entries).

Other members. Genes: ASPWEDRAFT_46792 (A0A1L9R561)
